Lactobacillus delbrueckii TS1-06
================================

Carbohydrate-active enzymes of this genome, by CAZy family (locus or protein name [GenBank protein]).
Taxonomy ID: 1584
Lineage: cellular organisms; Bacteria; Bacillati; Bacillota; Bacilli; Lactobacillales; Lactobacillaceae; Lactobacillus
Glycoside Hydrolases (GH) in 8 proteins; GlycosylTransferases (GT) in 28 proteins; Carbohydrate Esterases (CE) in 1 proteins; Carbohydrate-Binding Modules (CBM) in 4 proteins

GH2
  GM421_09265 [QGT62042.1]
GH4
  GM421_06600 [QGT61627.1]
GH25
  GM421_02515 [QGT60995.1]
  GM421_04745 [QGT61355.1]
GH31+CBM32
  GM421_04065 [QGT61253.1]
GH73
  GM421_02840 [QGT61052.1]
  GM421_03930 [QGT61229.1]
GHnc
  GM421_00660 [QGT60697.1]
GT1
  GM421_05835 (fragment) [QGT61531.1]
  GM421_05840 (fragment) [QGT61532.1]
GT2
  GM421_00300 [QGT60644.1]
  GM421_05845 (fragment) [QGT62138.1]
  GM421_06060 [QGT61564.1]
  GM421_07275 [QGT61715.1]
  GM421_04615 [QGT61341.1]
  GM421_04140 [QGT61264.1]
GT4
  GM421_02890 [QGT61058.1]
  GM421_06550 [QGT61617.1]
  GM421_05850 [QGT61533.1]
  GM421_06545 [QGT61616.1]
  GM421_06065 [QGT61565.1]
GT8
  GM421_07000 [QGT61676.1]
  GM421_04355 [QGT61304.1]
GT14
  GM421_06040 (fragment) [QGT61560.1]
GT26
  GM421_02895 [QGT61059.1]
GT28
  GM421_01605 (MurG) [QGT60835.1]
GT32
  GM421_02885 [QGT61057.1]
  GM421_05860 [QGT61535.1]
GT51
  GM421_00480 [QGT60670.1]
  GM421_07805 [QGT61801.1]
GT111
  GM421_06050 [QGT61562.1]
GT113
  GM421_06070 (fragment) [QGT62142.1]
GT119
  GM421_01490 [QGT60814.1]
  GM421_01730 [QGT60860.1]
GT127
  GM421_06090 [QGT61569.1]
GT128
  GM421_05870 [QGT61536.1]
CE9
  GM421_04060 (NagA) [QGT61252.1]
CBM50
  GM421_00315 [QGT60645.1]
  GM421_01130 [QGT60757.1]
CBM50+CBM50
  GM421_04200 [QGT61275.1]